Dimethylallyl diphosphate biosynthesis in Frankia alni ACN14a

Class: Isoprenoid biosynthesis. Proteins placed by automatic annotation (unreviewed entries).

Sub-pathway: dimethylallyl diphosphate from (2E)-4-hydroxy-3-methylbutenyl diphosphate
Step 1 of 1: 4-hydroxy-3-methylbut-2-enyl diphosphate reductase (EC 1.17.7.4). Genes: ispH (FRAAL1433, Q0RQT2)
  isopentenyl diphosphate + 2 oxidized [2Fe-2S]-[ferredoxin] + H2O = (2E)-4-hydroxy-3-methylbut-2-enyl diphosphate + 2 reduced [2Fe-2S]-[ferredoxin] + 2 H(+) [RHEA:24488]
  dimethylallyl diphosphate + 2 oxidized [2Fe-2S]-[ferredoxin] + H2O = (2E)-4-hydroxy-3-methylbut-2-enyl diphosphate + 2 reduced [2Fe-2S]-[ferredoxin] + 2 H(+) [RHEA:24825]
Step 1 of 1: 4-hydroxy-3-methylbut-2-enyl diphosphate reductase (EC 1.17.7.4). Genes: ispH (FRAAL6150, Q0RCQ1)
  dimethylallyl diphosphate + 2 oxidized [2Fe-2S]-[ferredoxin] + H2O = (2E)-4-hydroxy-3-methylbut-2-enyl diphosphate + 2 reduced [2Fe-2S]-[ferredoxin] + 2 H(+) [RHEA:24825]
  isopentenyl diphosphate + 2 oxidized [2Fe-2S]-[ferredoxin] + H2O = (2E)-4-hydroxy-3-methylbut-2-enyl diphosphate + 2 reduced [2Fe-2S]-[ferredoxin] + 2 H(+) [RHEA:24488]
